One subsystem of 16bestgem Pythium ultimum, a genome-scale metabolic model of Globisporangium ultimum: 3 reactions and 12 genes.

1. fructokinase
   β-D-fructofuranose + ATP -> H+ + β-D-fructofuranose 6-phosphate + ADP  (cytosol)
   Genes: (PYU1_T006352) or (PYU1_T013552) or (PYU1_T004550 and PYU1_T004551) or (PYU1_T006351)

2. beta-D-Glucose 6-phosphate ketol-isomerase
   α-D-glucose 6-phosphate <-> β-D-fructofuranose 6-phosphate  (cytosol)
   Genes: (PYU1_T005904) or (PYU1_T002703) or (PYU1_T011618)

3. alpha-D-Glucose 1-phosphate 1,6-phosphomutase
   α-D-glucopyranose 1-phosphate <-> D-glucopyranose 6-phosphate  (cytosol)
   Genes: (PYU1_T001767) or (PYU1_T009823) or (PYU1_T011618) or (PYU1_T002957 and PYU1_T002947) or (PYU1_T002957) or (PYU1_T002947)

Subsystem: sucrose degradation IV (sucrose phosphorylase)